Cyanoamino acid metabolism - Kluyvera ascorbata
KEGG pathway kas00460
Organism: Kluyvera ascorbata (Prokaryotes > Bacteria > Enterobacteria > Kluyvera)
The steps and any description are KEGG's general ones. This genome's genes are matched to them by orthology.
Class: Metabolism > Metabolism of other amino acids

[Reactions]
* L-Aspartate => L-Asparagine. ATP + L-Aspartate + Ammonia <=> AMP + Diphosphate + L-Asparagine (R00483, EC 6.3.1.1). Catalysed by aspartate--ammonia ligase: asnA (KATP_45000).
* L-Asparagine => L-Aspartate. L-Asparagine + H2O <=> L-Aspartate + Ammonia (R00485, EC 3.5.1.1). Catalysed by L-asparaginase: ansA (KATP_26760); L-asparaginase / beta-aspartyl-peptidase: KATP_30780.
* 3-Cyano-L-alanine => gamma-Glutamyl-beta-cyanoalanine. 3-Cyano-L-alanine + L-Glutamate <=> gamma-Glutamyl-beta-cyanoalanine + H2O (R03970, EC 2.3.2.2). Catalysed by gamma-glutamyltranspeptidase / glutathione hydrolase: KATP_02950.
* 3-Aminopropiononitrile => gamma-Glutamyl-beta-aminopropiononitrile. 3-Aminopropiononitrile + L-Glutamate <=> gamma-Glutamyl-beta-aminopropiononitrile + H2O (R03971, EC 2.3.2.2). Catalysed by gamma-glutamyltranspeptidase / glutathione hydrolase: KATP_02950.
* Dhurrin => (S)-4-Hydroxymandelonitrile. Dhurrin + H2O <=> (S)-4-Hydroxymandelonitrile + beta-D-Glucose (R10035, EC 3.2.1.21). Catalysed by beta-glucosidase: bglX (KATP_15280), KATP_25430.
* Glycine <=> L-Serine. 5,10-Methylenetetrahydrofolate + Glycine + H2O <=> Tetrahydrofolate + L-Serine (R00945, EC 2.1.2.1). Catalysed by glycine hydroxymethyltransferase: glyA1 (KATP_11250).
* Prunasin => Mandelonitrile. Prunasin + H2O <=> Mandelonitrile + D-Glucose (R02558, EC 3.2.1.21). Catalysed by beta-glucosidase: bglX, KATP_25430.
* Amygdalin => Prunasin. Prunasin + D-Glucose <=> Amygdalin + H2O (R02985, EC 3.2.1.21). Catalysed by beta-glucosidase: bglX, KATP_25430.
* Lotaustralin => (2R)-2-Hydroxy-2-methylbutanenitrile. Lotaustralin + H2O <=> (2R)-2-Hydroxy-2-methylbutanenitrile + beta-D-Glucose (R10039, EC 3.2.1.21). Catalysed by beta-glucosidase: bglX, KATP_25430.
* Linamarin => Acetone cyanohydrin. Linamarin + H2O <=> Acetone cyanohydrin + beta-D-Glucose (R10040, EC 3.2.1.21). Catalysed by beta-glucosidase: bglX, KATP_25430.
